# Sphingolipid metabolism - Flavisolibacter ginsenosidimutans
KEGG pathway fgg00600
Organism: Flavisolibacter ginsenosidimutans (Prokaryotes > Bacteria > Bacteroidota > Flavisolibacter)
Genes are placed on KEGG's reference pathway by orthology. The organism may not use every step.
Class: Metabolism > Lipid metabolism

Ceramide biosynthesis (module M00094, partly present)
Step 1: Palmitoyl-CoA + L-Serine => 3-Dehydrosphinganine. Palmitoyl-CoA + L-Serine <=> 3-Dehydrosphinganine + CoA + CO2 (R01281, EC 2.3.1.50). Catalysed by serine palmitoyltransferase: FSB75_09210.
Step 2: 3-Dehydrosphinganine => Sphinganine. Reaction R02978. No gene is listed for this step.
Step 3: Sphinganine => Dihydroceramide. Reaction R06517. No gene is listed for this step.
Step 4: Dihydroceramide => N-Acylsphingosine. Dihydroceramide + 2 Ferrocytochrome b5 + Oxygen + 2 H+ <=> N-Acylsphingosine + 2 Ferricytochrome b5 + 2 H2O (R06519, EC 1.14.19.17). Catalysed by sphingolipid 4-desaturase/C4-monooxygenase: FSB75_00900.

Further reactions
- Oxidized ceramide <=> Dihydroceramide (R13564, EC 1.-.-.-). Catalysed by ceramide reductase: FSB75_09200.
- Digalactosylceramide => Galactosylceramide. Digalactosylceramide + H2O <=> Galactosylceramide + D-Galactose (R04019, EC 3.2.1.22). Catalysed by alpha-galactosidase: FSB75_00145, FSB75_00250, FSB75_00495, FSB75_09610, FSB75_10460.
- Glucosylceramide => N-Acylsphingosine. Glucosylceramide + H2O <=> D-Glucose + N-Acylsphingosine (R01498, EC 3.2.1.45). Catalysed by glucosylceramidase: FSB75_20210, FSB75_20215.
- Lactosylceramide => Glucosylceramide. Lactosylceramide + H2O <=> Glucosylceramide + D-Galactose (R03355, EC 3.2.1.23). Catalysed by beta-galactosidase: FSB75_00375, FSB75_00445, FSB75_00515, FSB75_00560, FSB75_04760, FSB75_05665, FSB75_06235, FSB75_07070, FSB75_07200, FSB75_09635, FSB75_17425.
- Gangliotriaosylceramide-II3 sulfate => Lactosylceramide sulfate. Gangliotriaosylceramide-II3 sulfate + H2O <=> Lactosylceramide sulfate + N-Acetyl-D-galactosamine (R12963, EC 3.2.1.52). Catalysed by hexosaminidase: FSB75_00505, FSB75_00750, FSB75_03255, FSB75_10530, FSB75_12820.
- GM4 => Galactosylceramide. Galactosylceramide + N-Acetylneuraminate <=> GM4 + H2O (R04018, EC 3.2.1.18). Catalysed by sialidase-1: FSB75_00230, FSB75_00235, FSB75_00245, FSB75_00735.
- Globoside => alpha-D-Galactosyl-(1->4)-beta-D-galactosyl-(1->4)-beta-D-glucosyl-(1<->1)-ceramide. alpha-D-Galactosyl-(1->4)-beta-D-galactosyl-(1->4)-beta-D-glucosyl-(1<->1)-ceramide + N-Acetyl-D-galactosamine <=> Globoside + H2O (R04184, EC 3.2.1.52). Catalysed by hexosaminidase: FSB75_00505, FSB75_00750, FSB75_03255, FSB75_10530, FSB75_12820.
- alpha-D-Galactosyl-(1->4)-beta-D-galactosyl-(1->4)-beta-D-glucosyl-(1<->1)-ceramide => Lactosylceramide. alpha-D-Galactosyl-(1->4)-beta-D-galactosyl-(1->4)-beta-D-glucosyl-(1<->1)-ceramide + H2O <=> D-Galactose + Lactosylceramide (R03618, EC 3.2.1.22). Catalysed by alpha-galactosidase: FSB75_00145, FSB75_00250, FSB75_00495, FSB75_09610, FSB75_10460.
- N-Acetyl-D-galactosaminyl-(N-acetylneuraminyl)-D-galactosyl-D-glucosylceramide => GM3. N-Acetyl-D-galactosaminyl-(N-acetylneuraminyl)-D-galactosyl-D-glucosylceramide + H2O <=> GM3 + N-Acetyl-D-galactosamine (R04586, EC 3.2.1.52). Catalysed by hexosaminidase: FSB75_00505, FSB75_00750, FSB75_03255, FSB75_10530, FSB75_12820.
- GM3 => Lactosylceramide. Lactosylceramide + N-Acetylneuraminate <=> GM3 + H2O (R03491, EC 3.2.1.18). Catalysed by sialidase-1: FSB75_00230, FSB75_00235, FSB75_00245, FSB75_00735.
- GA2 => Lactosylceramide. GA2 + H2O <=> Lactosylceramide + N-Acetyl-D-galactosamine (R03492, EC 3.2.1.52). Catalysed by hexosaminidase: FSB75_00505, FSB75_00750, FSB75_03255, FSB75_10530, FSB75_12820.
- D-Glucosylsphingosine => Sphingosine. D-Glucosylsphingosine + H2O <=> D-Glucose + Sphingosine (R13178, EC 3.2.1.45). Catalysed by glucosylceramidase: FSB75_20210, FSB75_20215.
